MapMan bin: RNA processing > pre-mRNA splicing > U2-type-intron-specific major spliceosome > U2 small nuclear ribonucleoprotein particle (snRNP) > protein factor (U2B)
Species: Brassica napus
Database: MapMan bin assignment (PLAZA 5.0)
Identifier: 16.2.1.2.2
Parent bin: RNA processing > pre-mRNA splicing > U2-type-intron-specific major spliceosome > U2 small nuclear ribonucleoprotein particle (snRNP)

Genes assigned to this bin (2):
- C04p20250
- A05p15200
